Hexose metabolism in Actinacidiphila alni

Class: Carbohydrate metabolism. Proteins placed by automatic annotation (unreviewed entries).

Member: aldose 1-epimerase (EC 5.1.3.3). Genes: SAMN05216251_10496 (A0A1I2C2U3)
  alpha-D-glucose = beta-D-glucose [RHEA:10264]
